L-proline biosynthesis in Copsychus sechellarum

Class: Amino-acid biosynthesis. Proteins placed by automatic annotation (unreviewed entries).

Sub-pathway: L-glutamate 5-semialdehyde from L-ornithine
Step 1 of 1: ornithine aminotransferase (EC 2.6.1.13). Genes: Oat (COPSEC_R11082, A0A851V504)
  a 2-oxocarboxylate + L-ornithine = L-glutamate 5-semialdehyde + an L-alpha-amino acid [RHEA:13877]
  L-ornithine + 2-oxoglutarate = L-glutamate 5-semialdehyde + L-glutamate [RHEA:25160]

Sub-pathway: L-proline from L-glutamate 5-semialdehyde
Step 1 of 1: pyrroline-5-carboxylate reductase (EC 1.5.1.2). Genes: Pycr3 (COPSEC_R03449, A0A851UYN2)
  L-proline + NAD(+) = (S)-1-pyrroline-5-carboxylate + NADH + 2 H(+) [RHEA:14105]
  L-proline + NADP(+) = (S)-1-pyrroline-5-carboxylate + NADPH + 2 H(+) [RHEA:14109]
Step 1 of 1: pyrroline-5-carboxylate reductase (EC 1.5.1.2). Genes: Pycr2 (COPSEC_R04084, A0A851VQ52)
  L-proline + NADP(+) = (S)-1-pyrroline-5-carboxylate + NADPH + 2 H(+) [RHEA:14109]
  L-proline + NAD(+) = (S)-1-pyrroline-5-carboxylate + NADH + 2 H(+) [RHEA:14105]
